EMBL GEMs Corynebacterium appendicis CIP 107643 DSM 44531: Redox Metabolism
Organism: Corynebacterium appendicis CIP 107643 DSM 44531
7 reactions and 4 genes.
The model file names no subsystems; reactions are grouped by the subsystem or pathway that their identifiers have in BiGG, VMH, KEGG or MetaCyc, so a group may be only a fragment of its pathway.

reaction | equation | compartment | EC | gene rule | PMID
ALDD1: Aldehyde dehydrogenase  formaldehyde  NAD | Formaldehyde + H2O + Nicotinamide adenine dinucleotide → Formate + 2 H+ + Nicotinamide adenine dinucleotide - reduced | cytosol | 1.2.1.46 | WP_076598116.1 | -
FORMCOAL | ATP + Coenzyme A + Formate → AMP + Formyl-CoA + Diphosphate | cytosol | - | - | -
FCOAH2: Formyl coa hydrolase | Formyl-CoA + H2O → Coenzyme A + Formate + H+ | cytosol | 3.1.2.10 | WP_076599364.1 | -
BMNMSHS | Mycothiol (reduced) + Bimane → 2 H+ + Bimane conjugated mycothiol (mtb) | cytosol | - | - | -
CIGAMS: Cys-1D-myo-inositol 2-deoxy-D-glucopyranoside synthase | ATP + L-Cysteine + 1D-myo-inositol 2-deoxy-D-glucopyranoside → AMP + 2 H+ + Diphosphate + Cys-1D-myo-inositol 2-deoxy-D-glucopyranoside | cytosol | - | WP_076598564.1 | -
MYCTR | Nicotinamide adenine dinucleotide phosphate + 2 Mycothiol (reduced) ⇌ H+ + Nicotinamide adenine dinucleotide phosphate - reduced + Mycothiol (oxidized - dimer) | cytosol | - | WP_076598798.1 | -
MYCTR2 | Oxidized glutathione + 2 Mycothiol (reduced) ⇌ 2 Reduced glutathione + Mycothiol (oxidized - dimer) | cytosol | - | WP_076598798.1 | -